# Vesicle trafficking > post-Golgi trafficking > target membrane fusion > membrane fusion complexes > Qa-type SNARE components > SYP8-group component

Organism: Solanum lycopersicum
Source: MapMan bin assignment (PLAZA 5.0)

Genes assigned to this bin (2):
- LOC101247988 (syntaxin-81-like)
- LOC101249911 (syntaxin-81)

Identifier: 22.3.5.1.1.5
Parent bin: Vesicle trafficking > post-Golgi trafficking > target membrane fusion > membrane fusion complexes > Qa-type SNARE components
